Organism: Furculomyces boomerangus. Proteins placed by automatic annotation (unreviewed entries).

Member: enoyl-CoA hydratase 2 (EC 4.2.1.119); (3R)-hydroxyacyl-CoA dehydrogenase (EC 1.1.1.n12). Genes: BB559_001693 (A0A2T9Z166)
  a (3R)-3-hydroxyacyl-CoA = a (2E)-enoyl-CoA + H2O [RHEA:26526]
  a (3R)-3-hydroxyacyl-CoA + NAD(+) = a 3-oxoacyl-CoA + NADH + H(+) [RHEA:32711]
Other members. Genes: BB559_001238 (A0A2T9Z2N8), BB559_000840 (A0A2T9Z3V8), BB559_000330 (A0A2T9Z5L2)

Pathway: fatty acid beta-oxidation (lipid metabolism) in Furculomyces boomerangus.
